Cysteine and methionine metabolism - Vibrio cholerae O1 O395
KEGG pathway vco00270
Organism: Vibrio cholerae O1 O395 (Prokaryotes > Bacteria > other Gammaproteobacteria > Vibrio)
The steps and any description are KEGG's general ones. This genome's genes are matched to them by orthology.
Class: Metabolism > Amino acid metabolism

Methionine biosynthesis, aspartate => homoserine => methionine (module M00017, complete in this genome):
Step 1: L-Aspartate => 4-Phospho-L-aspartate. ATP + L-Aspartate <=> ADP + 4-Phospho-L-aspartate (R00480, EC 2.7.2.4). Catalysed by aspartate kinase: lysC (VC0395_A2809), VC0395_A0074, VC0395_0412; bifunctional aspartokinase / homoserine dehydrogenase 1: thrA (VC0395_A1943); bifunctional aspartokinase / homoserine dehydrogenase 2: metL (VC0395_A2257).
Step 2: 4-Phospho-L-aspartate => L-Aspartate 4-semialdehyde. L-Aspartate 4-semialdehyde + Orthophosphate + NADP+ <=> 4-Phospho-L-aspartate + NADPH + H+ (R02291, EC 1.2.1.11). Catalysed by aspartate-semialdehyde dehydrogenase: VC0395_A1691, asd (VC0395_A1621).
Step 3: L-Aspartate 4-semialdehyde <=> L-Homoserine. L-Homoserine + NAD+ <=> L-Aspartate 4-semialdehyde + NADH + H+ (R01773, EC 1.1.1.3). Catalysed by bifunctional aspartokinase / homoserine dehydrogenase 1: thrA; bifunctional aspartokinase / homoserine dehydrogenase 2: metL. Alternatively: L-Homoserine + NADP+ <=> L-Aspartate 4-semialdehyde + NADPH + H+ (R01775, EC 1.1.1.3). Catalysed by bifunctional aspartokinase / homoserine dehydrogenase 1: thrA; bifunctional aspartokinase / homoserine dehydrogenase 2: metL.
Step 4: L-Homoserine <=> O-Succinyl-L-homoserine. Succinyl-CoA + L-Homoserine <=> CoA + O-Succinyl-L-homoserine (R01777, EC 2.3.1.46). Catalysed by homoserine O-succinyltransferase/O-acetyltransferase: metA (VC0395_A1216).
Step 5: O-Succinyl-L-homoserine => L-Cystathionine. O-Succinyl-L-homoserine + L-Cysteine <=> L-Cystathionine + Succinate (R03260, EC 2.5.1.48). Catalysed by cystathionine gamma-synthase: metB (VC0395_A2256).
Step 6: From the product of step 3: L-Homoserine => O-Phospho-L-homoserine. ATP + L-Homoserine <=> ADP + O-Phospho-L-homoserine (R01771, EC 2.7.1.39). Catalysed by homoserine kinase: thrB (VC0395_A1942).
Step 7: O-Phospho-L-homoserine => L-Cystathionine. Reaction R13363. No gene is listed for this step.
Step 8: L-Cystathionine => L-Homocysteine. L-Cystathionine + H2O <=> L-Homocysteine + Ammonia + Pyruvate (R01286, EC 4.4.1.13). Catalysed by cysteine-S-conjugate beta-lyase: metC (VC0395_A1276).
Step 9: L-Homocysteine => L-Methionine. 5-Methyltetrahydrofolate + L-Homocysteine <=> Tetrahydrofolate + L-Methionine (R00946, EC 2.1.1.13). Catalysed by 5-methyltetrahydrofolate--homocysteine methyltransferase: metH (VC0395_A2808). Alternatively: 5-Methyltetrahydropteroyltri-L-glutamate + L-Homocysteine <=> Tetrahydropteroyltri-L-glutamate + L-Methionine (R04405, EC 2.1.1.14). Catalysed by 5-methyltetrahydropteroyltriglutamate--homocysteine methyltransferase: metE (VC0395_A1308).

Cysteine biosynthesis, serine => cysteine (module M00021, complete in this genome):
Step 1: L-Serine <=> O-Acetyl-L-serine. L-Serine + Acetyl-CoA <=> O-Acetyl-L-serine + CoA (R00586, EC 2.3.1.30). Catalysed by serine O-acetyltransferase: cysE (VC0395_A2225), VC0395_A0448, VC0395_A0443.
Step 2: O-Acetyl-L-serine + Hydrogen sulfide => L-Cysteine. O-Acetyl-L-serine + Hydrogen sulfide <=> L-Cysteine + Acetate (R00897, EC 2.5.1.47). Catalysed by cysteine synthase: cysK (VC0395_A0489), VC0395_A0579.

Cysteine biosynthesis, methionine => cysteine (module M00609, partly present):
Step 1: L-Methionine => S-Adenosyl-L-methionine. Orthophosphate + Diphosphate + S-Adenosyl-L-methionine <=> ATP + L-Methionine + H2O (R00177, EC 2.5.1.6). Catalysed by S-adenosylmethionine synthetase: metK (VC0395_A0024).
Step 2: S-Adenosyl-L-methionine => S-Adenosyl-L-homocysteine. Reaction R10404. No gene is listed for this step.
Step 3: S-Adenosyl-L-homocysteine => S-Ribosyl-L-homocysteine. S-Adenosyl-L-homocysteine + H2O <=> S-Ribosyl-L-homocysteine + Adenine (R00194, EC 3.2.2.9). Catalysed by adenosylhomocysteine nucleosidase: pfs (VC0395_A1957).
Step 4: S-Ribosyl-L-homocysteine => L-Homocysteine. S-Ribosyl-L-homocysteine <=> (S)-4,5-Dihydroxypentane-2,3-dione + L-Homocysteine (R01291, EC 4.4.1.21). Catalysed by S-ribosylhomocysteine lyase: luxS (VC0395_A0091).
Step 5: L-Homocysteine => L-Cystathionine. Reaction R10305. No gene is listed for this step.
Step 6: L-Cystathionine <=> L-Cysteine. Reaction R01001. No gene is listed for this step.

Further reactions:
  5'-Methylthioadenosine => 5-Methylthio-D-ribose. 5'-Methylthioadenosine + H2O <=> Adenine + 5-Methylthio-D-ribose (R01401, EC 3.2.2.9). Catalysed by adenosylhomocysteine nucleosidase: pfs.
  5'-Methylthioadenosine => S-Methyl-5-thio-D-ribose 1-phosphate. 5'-Methylthioadenosine + Orthophosphate <=> Adenine + S-Methyl-5-thio-D-ribose 1-phosphate (R01402, EC 2.4.2.28). Catalysed by purine-nucleoside/S-methyl-5'-thioadenosine phosphorylase / adenosine deaminase: VC0395_A0239.
  4-Methylthio-2-oxobutanoic acid => L-Methionine. 4-Methylthio-2-oxobutanoic acid + L-Glutamate <=> L-Methionine + 2-Oxoglutarate (R07396, EC 2.6.1.57). Catalysed by aromatic-amino-acid transaminase: aspC (VC0395_A0911).
  S-Adenosyl-L-methionine => S-Adenosyl-L-homocysteine. S-Adenosyl-L-methionine + DNA cytosine <=> S-Adenosyl-L-homocysteine + 5-Methylcytosine in DNA (R04858, EC 2.1.1.37). Catalysed by DNA (cytosine-5)-methyltransferase 1: VC0395_1029.
  L-Homoserine => O-Acetyl-L-homoserine. Acetyl-CoA + L-Homoserine <=> CoA + O-Acetyl-L-homoserine (R01776, EC 2.3.1.31). Catalysed by homoserine O-succinyltransferase/O-acetyltransferase: metA.
  O-Acetyl-L-homoserine => L-Homocysteine. O-Acetyl-L-homoserine + Thiosulfate + Thioredoxin + H+ <=> L-Homocysteine + Sulfite + Thioredoxin disulfide + Acetate (R02026). Catalysed by cystathionine gamma-synthase: metB.
  O-Acetyl-L-homoserine => L-Cystathionine. O-Acetyl-L-homoserine + L-Cysteine <=> L-Cystathionine + Acetate (R03217, EC 2.5.1.48). Catalysed by cystathionine gamma-synthase: metB.
  O-Succinyl-L-homoserine => 2-Oxobutanoate. O-Succinyl-L-homoserine + H2O <=> 2-Oxobutanoate + Succinate + Ammonia (R00999, EC 2.5.1.48). Catalysed by cystathionine gamma-synthase: metB.
  2-Oxobutanoate <=> (S)-2-Aminobutanoate. (S)-2-Aminobutanoate + 2-Oxoglutarate <=> 2-Oxobutanoate + L-Glutamate (R10991, EC 2.6.1.42). Catalysed by branched-chain amino acid aminotransferase: ilvE (VC0395_A2490).
  (S)-2-Aminobutanoate => gamma-L-Glutamyl-L-2-aminobutyrate. ATP + L-Glutamate + (S)-2-Aminobutanoate <=> ADP + Orthophosphate + gamma-L-Glutamyl-L-2-aminobutyrate (R10993, EC 6.3.2.2). Catalysed by glutamate---cysteine ligase: gshA (VC0395_A0090).
  gamma-L-Glutamyl-L-2-aminobutyrate => Ophthalmate. ATP + gamma-L-Glutamyl-L-2-aminobutyrate + Glycine <=> ADP + Orthophosphate + Ophthalmate (R10994, EC 6.3.2.3). Catalysed by glutathione synthase: gshB (VC0395_A0020).
  O-Succinyl-L-homoserine => L-Homocysteine. O-Succinyl-L-homoserine + Hydrogen sulfide <=> L-Homocysteine + Succinate (R01288, EC 2.5.1.48). Catalysed by cystathionine gamma-synthase: metB.
  L-Cysteine <=> Pyruvate. L-Cysteine + H2O <=> Hydrogen sulfide + Pyruvate + Ammonia (R00782, EC 4.4.1.13). Catalysed by cysteine-S-conjugate beta-lyase: metC.
  3-Sulfino-L-alanine => 3-Sulfinylpyruvate. 3-Sulfino-L-alanine + 2-Oxoglutarate <=> 3-Sulfinylpyruvate + L-Glutamate (R02619, EC 2.6.1.1). Catalysed by aspartate aminotransferase: VC0395_0447.
  Mercaptopyruvate => Pyruvate. Mercaptopyruvate + Thioredoxin <=> Hydrogen sulfide + Pyruvate + Thioredoxin disulfide (R03105, EC 2.8.1.2). Catalysed by thiosulfate/3-mercaptopyruvate sulfurtransferase: VC0395_0562.
  L-Cysteine <=> Mercaptopyruvate. L-Cysteine + 2-Oxoglutarate <=> Mercaptopyruvate + Glutamate (R00896, EC 2.6.1.1). Catalysed by aspartate aminotransferase: VC0395_0447.
  L-Cysteate <=> 3-Sulfopyruvate. L-Cysteate + 2-Oxoglutarate <=> 3-Sulfopyruvate + L-Glutamate (R02433, EC 2.6.1.1). Catalysed by aspartate aminotransferase: VC0395_0447.
  L-Cysteine <=> D-Cysteine (R00903, EC 5.1.1.10). Catalysed by amino-acid racemase: VC0395_A0930.
  L-Cystine => Thiocysteine. L-Cystine + H2O <=> Pyruvate + Ammonia + Thiocysteine (R02408, EC 4.4.1.13). Catalysed by cysteine-S-conjugate beta-lyase: metC.
  L-Serine => Dehydroalanine. L-Serine <=> Dehydroalanine + H2O (R00590, EC 4.3.1.17). Catalysed by L-serine dehydratase: sdaA-1 (VC0395_A0918), sdaA-2 (VC0395_0608).
  O-Phospho-L-serine <=> 3-Phosphonooxypyruvate. O-Phospho-L-serine + 2-Oxoglutarate <=> 3-Phosphonooxypyruvate + L-Glutamate (R04173, EC 2.6.1.52). Catalysed by phosphoserine aminotransferase: serC (VC0395_A0728).
  3-Phosphonooxypyruvate <=> 3-Phospho-D-glycerate. 3-Phospho-D-glycerate + NAD+ <=> 3-Phosphonooxypyruvate + NADH + H+ (R01513, EC 1.1.1.95). Catalysed by D-3-phosphoglycerate dehydrogenase / 2-oxoglutarate reductase: VC0395_0573, serA (VC0395_A2057).
  O-Phospho-L-serine => L-Cysteine. O-Phospho-L-serine + Hydrogen sulfide <=> L-Cysteine + Orthophosphate (R07274, EC 2.5.1.47). Catalysed by cysteine synthase: cysK, VC0395_A0579.
  O-Acetyl-L-serine => S-Sulfo-L-cysteine. O-Acetyl-L-serine + Thiosulfate <=> S-Sulfo-L-cysteine + Acetate (R03132, EC 2.5.1.144). Catalysed by S-sulfo-L-cysteine synthase (O-acetyl-L-serine-dependent): cysM (VC0395_A0064).
  L-Methionine S-oxide => L-Methionine. L-Methionine + Thioredoxin disulfide + H2O <=> L-Methionine S-oxide + Thioredoxin (R02025, EC 1.8.4.14). Catalysed by L-methionine (R)-S-oxide reductase: VC0395_A1106.
  (2R)-3-Sulfolactate <=> 3-Sulfopyruvate. (2R)-3-Sulfolactate + NAD+ <=> 3-Sulfopyruvate + NADH + H+ (R07136, EC 1.1.1.37). Catalysed by malate dehydrogenase: mdh (VC0395_A2850).

Modules complete in this genome:
  Cysteine biosynthesis, serine => cysteine (M00021)
  Methionine biosynthesis, aspartate => homoserine => methionine (M00017)
